Coenzyme A biosynthesis in Streptococcus pseudoporcinus LQ 940-04

Class: Cofactor biosynthesis. Proteins placed by automatic annotation (unreviewed entries).

Sub-pathway: CoA from (R)-pantothenate
Step 1 of 5: pantothenate kinase (EC 2.7.1.33). Genes: coaA (STRPS_1869, G5KBZ6)
  (R)-pantothenate + ATP = (R)-4'-phosphopantothenate + ADP + H(+) [RHEA:16373]
Step 4 of 5: pantetheine-phosphate adenylyltransferase (EC 2.7.7.3). Genes: coaD (STRPS_0489, G5K9R8)
  (R)-4'-phosphopantetheine + ATP + H(+) = 3'-dephospho-CoA + diphosphate [RHEA:19801]
Step 5 of 5: dephospho-CoA kinase (EC 2.7.1.24). Genes: coaE (STRPS_1579, G5KB60)
  3'-dephospho-CoA + ATP = ADP + CoA + H(+) [RHEA:18245]
